Phvul.005G130100 targets
Phaseolus vulgaris, PlantRegMap

Method: promoter scan with the factor's binding motif, no further support

Genes with the motif in their promoter (257):
Phvul.003G262400, Phvul.009G122800, Phvul.004G124200, Phvul.004G125700, Phvul.003G293600, Phvul.008G196700, Phvul.007G254800, Phvul.004G104500, Phvul.002G316000, Phvul.002G038000, Phvul.002G241900, Phvul.003G069600, Phvul.009G041600, Phvul.011G080000, Phvul.004G037800, Phvul.007G125100, Phvul.009G190900, Phvul.004G092800, Phvul.004G168700, Phvul.009G128900, Phvul.006G201300, Phvul.009G111200, Phvul.001G163100, Phvul.001G251200, Phvul.001G097000,
Phvul.005G146000, Phvul.007G087100, Phvul.009G150100, Phvul.008G091500, Phvul.006G039100, Phvul.008G077200, Phvul.011G105600, Phvul.007G276100, Phvul.001G169600, Phvul.009G047000, Phvul.005G012400, Phvul.002G046300, Phvul.008G039100, Phvul.011G012700, Phvul.001G140000, Phvul.001G202800, Phvul.002G173900, Phvul.010G040500, Phvul.005G044800, Phvul.010G044500, Phvul.011G097400, Phvul.008G058400, Phvul.003G194600, Phvul.011G052200, Phvul.008G179800,
Phvul.011G077700, Phvul.010G070300, Phvul.011G144700, Phvul.008G060400, Phvul.003G051600, Phvul.002G013600, Phvul.003G164000, Phvul.007G150400, Phvul.006G072000, Phvul.010G045700, Phvul.007G183200, Phvul.001G027700, Phvul.001G108500, Phvul.005G025900, Phvul.004G167300, Phvul.003G226100, Phvul.005G157200, Phvul.006G018200, Phvul.007G080000, Phvul.005G046700, Phvul.003G060800, Phvul.009G116500, Phvul.009G131000, Phvul.002G303600, Phvul.003G078800,
Phvul.009G040800, Phvul.006G164600, Phvul.005G148400, Phvul.002G123200, Phvul.011G141400, Phvul.001G225100, Phvul.004G110700, Phvul.006G080000, Phvul.004G110800, Phvul.006G027100, Phvul.010G087000, Phvul.004G110500, Phvul.004G157100, Phvul.003G294800, Phvul.005G106200, Phvul.002G280700, Phvul.003G243200, Phvul.003G291100, Phvul.L009700, Phvul.002G195700, Phvul.006G187400, Phvul.008G165800, Phvul.005G151100, Phvul.008G095000, Phvul.002G109500,
Phvul.009G062600, Phvul.002G182700, Phvul.006G158900, Phvul.009G208600, Phvul.009G012600, Phvul.005G122900, Phvul.003G071800, Phvul.007G106700, Phvul.002G212500, Phvul.L005100, Phvul.005G130400, Phvul.005G093500, Phvul.003G095100, Phvul.004G167100, Phvul.001G092700, Phvul.010G086800, Phvul.008G082300, Phvul.009G042300, Phvul.008G249700, Phvul.009G171600, Phvul.007G253900, Phvul.011G009100, Phvul.002G151300, Phvul.002G194000, Phvul.007G081500,
Phvul.007G110100, Phvul.006G143500, Phvul.010G158400, Phvul.001G105400, Phvul.010G124400, Phvul.009G225500, Phvul.001G146300, Phvul.002G120500, Phvul.004G000200, Phvul.001G153600, Phvul.007G095600, Phvul.002G321400, Phvul.006G015900, Phvul.008G121600, Phvul.011G154500, Phvul.010G123600, Phvul.001G219100, Phvul.009G186000, Phvul.008G074200, Phvul.002G027700, Phvul.006G080100, Phvul.001G243100, Phvul.010G069100, Phvul.009G108100, Phvul.005G033300,
Phvul.002G082300, Phvul.010G109800, Phvul.009G005500, Phvul.006G138500, Phvul.009G090000, Phvul.002G285200, Phvul.002G285100, Phvul.001G072100, Phvul.006G026300, Phvul.007G276000, Phvul.005G007700, Phvul.001G116300, Phvul.004G167400, Phvul.009G166200, Phvul.005G047100, Phvul.008G096700, Phvul.003G248900, Phvul.003G144600, Phvul.009G221200, Phvul.001G040700, Phvul.006G111200, Phvul.004G114600, Phvul.005G064000, Phvul.003G066300, Phvul.004G110900,
Phvul.010G042800, Phvul.006G177500, Phvul.006G020900, Phvul.009G063000, Phvul.007G121600, Phvul.009G037400, Phvul.002G297900, Phvul.007G102600, Phvul.002G000100, Phvul.003G182500, Phvul.001G061400, Phvul.006G161000, Phvul.011G176500, Phvul.008G168100, Phvul.008G151700, Phvul.009G179700, Phvul.005G152800, Phvul.004G171200, Phvul.005G007300, Phvul.005G174300, Phvul.011G056700, Phvul.002G146000, Phvul.008G121700, Phvul.008G086900, Phvul.007G221600,
Phvul.003G172900, Phvul.009G003800, Phvul.010G020800, Phvul.001G073100, Phvul.008G005200, Phvul.003G230300, Phvul.005G062600, Phvul.006G150300, Phvul.004G110600, Phvul.009G126300, Phvul.001G172200, Phvul.005G162200, Phvul.005G073100, Phvul.002G014300, Phvul.006G052300, Phvul.008G041000, Phvul.010G106800, Phvul.002G143900, Phvul.006G151200, Phvul.008G267400, Phvul.011G195400, Phvul.007G096200, Phvul.001G087300, Phvul.002G099300, Phvul.010G150600,
Phvul.008G262900, Phvul.007G217700, Phvul.008G003500, Phvul.005G155500, Phvul.009G082100, Phvul.009G219800, Phvul.004G166800, Phvul.003G011100, Phvul.003G230700, Phvul.008G104200, Phvul.002G214700, Phvul.006G130100, Phvul.005G164400, Phvul.008G256900, Phvul.001G163300, Phvul.003G291900, Phvul.004G167600, Phvul.004G109200, Phvul.002G063100, Phvul.008G193100, Phvul.009G195700, Phvul.001G221100, Phvul.010G112200, Phvul.004G111000, Phvul.008G089500,
Phvul.003G193100, Phvul.010G052500, Phvul.002G118200, Phvul.009G252900, Phvul.011G196400, Phvul.005G137600, Phvul.008G122100
